Ubiquinone biosynthesis in Marinobacterium mangrovicola

Class: Cofactor biosynthesis. Proteins placed by automatic annotation (unreviewed entries).

Member: chorismate lyase (EC 4.1.3.40). Genes: ubiC (CLV83_3777, A0A4R1G687)
  chorismate = 4-hydroxybenzoate + pyruvate [RHEA:16505]
Member: 4-hydroxybenzoate polyprenyltransferase (EC 2.5.1.39). Genes: ubiA (CLV83_3778, A0A4R1G7H8)
  all-trans-octaprenyl diphosphate + 4-hydroxybenzoate = 4-hydroxy-3-(all-trans-octaprenyl)benzoate + diphosphate [RHEA:27782]
Member: 2-methoxy-6-polyprenyl-1,4-benzoquinol methylase (EC 2.1.1.201); demethylmenaquinone methyltransferase (EC 2.1.1.163). Genes: ubiE (CLV83_3187, A0A4R1GAH7)
  a 2-methoxy-6-(all-trans-polyprenyl)benzene-1,4-diol + S-adenosyl-L-methionine = a 5-methoxy-2-methyl-3-(all-trans-polyprenyl)benzene-1,4-diol + S-adenosyl-L-homocysteine + H(+) [RHEA:28286]
  a 2-demethylmenaquinol + S-adenosyl-L-methionine = a menaquinol + S-adenosyl-L-homocysteine + H(+) [RHEA:42640]
Member: 4-hydroxy-3-polyprenylbenzoate decarboxylase (EC 4.1.1.98). Genes: ubiD (CLV83_3007, A0A4R1GDV7)
  a 4-hydroxy-3-(all-trans-polyprenyl)benzoate + H(+) = a 2-(all-trans-polyprenyl)phenol + CO2 [RHEA:41680]
Member: 3-demethylubiquinol 3-O-methyltransferase (EC 2.1.1.64); 2-polyprenyl-6-hydroxyphenol methylase (EC 2.1.1.222). Genes: ubiG (CLV83_4103, A0A4R1G975)
  a 3-demethylubiquinol + S-adenosyl-L-methionine = a ubiquinol + S-adenosyl-L-homocysteine + H(+) [RHEA:44380]
  a 3-(all-trans-polyprenyl)benzene-1,2-diol + S-adenosyl-L-methionine = a 2-methoxy-6-(all-trans-polyprenyl)phenol + S-adenosyl-L-homocysteine + H(+) [RHEA:31411]
Other members. Genes: ubiJ (CLV83_3186, A0A4R1G987), ubiB (CLV83_3750, A0A4R1GA24), CLV83_2978 (A0A4R1GGI7), ubiK (CLV83_3090, A0A4R1GGT2), CLV83_2977 (A0A4R1GJ91), CLV83_1482 (A0A4V2PEJ7)
